L-proline biosynthesis in Bergeyella cardium

Class: Amino-acid biosynthesis. Proteins placed by automatic annotation (unreviewed entries).

Other members. Genes: rocD (DBX24_04700, A0A6P1QWK3)
